Methane metabolism in unclassified Muribaculaceae (metagenomic species pangenome msp_0531)
Subsystem of Gut microbiome atlas model msp_0531, a genome-scale metabolic model of unclassified Muribaculaceae (metagenomic species pangenome msp_0531). It holds 5 reactions.
The model file names no subsystems; reactions are grouped by the subsystem or pathway that their identifiers have in BiGG, VMH, KEGG or MetaCyc, so a group may be only a fragment of its pathway.

1. S-Formylglutathione hydrolase (rxn00377), EC 3.1.2.12
   H2O + S-Formylglutathione → GSH + Formate + H+  (cytosol)

2. Formate:NADP+ oxidoreductase (rxn00103), EC 1.2.1.43
   NADP + Formate → NADPH + CO2  (cytosol)

3. ATP:D-fructose-6-phosphate 1-phosphotransferase (rxn00545), EC 2.7.1.11
   ATP + D-fructose-6-phosphate → ADP + D-fructose-1,6-bisphosphate  (cytosol)

4. D-Fructose-1,6-bisphosphate 1-phosphohydrolase (rxn00549), EC 3.1.3.11
   H2O + D-fructose-1,6-bisphosphate → Phosphate + H+ + D-fructose-6-phosphate  (cytosol)

5. D-Fructose-1,6-bisphosphate D-glyceraldehyde-3-phosphate-lyase (rxn00786), EC 4.1.2.13
   D-fructose-1,6-bisphosphate ⇌ Glycerone-phosphate + Glyceraldehyde3-phosphate  (cytosol)